Organism: Cardamine hirsuta
Source: MapMan bin assignment (PLAZA 5.0)

TRNA dihydrouridine synthase (5):
CARHR184310, CARHR280410, CARHR247870, CARHR158670, CARHR291460

MapMan bin: RNA processing > RNA modification > dihydrouridylation
Identifier: 16.5.4
Parent bin: RNA processing > RNA modification
Child terms with annotated genes: RNA processing > RNA modification > dihydrouridylation > tRNA dihydrouridine synthase (5)
